Fatty Acid Degradation in Dickeya zeae Ech586
Subsystem of EMBL GEMs Dickeya zeae Ech586, a genome-scale metabolic model of Dickeya zeae Ech586. It holds 3 reactions and 3 genes.
The model file names no subsystems; reactions are grouped by the subsystem or pathway that their identifiers have in BiGG, VMH, KEGG or MetaCyc, so a group may be only a fragment of its pathway.

- Crotonoyl-CoA + H+ + NADH => Butanoyl-CoA + NAD+ in the cytosol. Acyl-CoA dehydrogenase (butanoyl-CoA) (EC 1.3.99.2), encoded by WP_012883528.1.
- H+ + Trans-Hex-2-enoyl-CoA + NADH => Hexanoyl-CoA (n-C6:0CoA) + NAD+ in the cytosol. Acyl-CoA dehydrogenase (hexanoyl-CoA) (EC 1.3.1.44), encoded by WP_012883528.1 or WP_012885890.1.
- ATP + CoA + Tetradecanoate (n-C14:0) => AMP + Diphosphate + Tetradecanoyl-CoA (n-C14:0CoA) in the cytosol. Fatty acid  CoA ligase  tetradecanoate, encoded by WP_041164697.1.

Genes: WP_012883528.1, WP_012885890.1, WP_041164697.1